Organism: Elaeis guineensis
Source: MapMan bin assignment (PLAZA 5.0)

Genes assigned to this bin (1):
- p5.00_sc00001_p0931

MapMan bin: RNA processing > mRNA silencing > miRNA pathway > HYL1-interacting scaffold factor (CARP9)
Identifier: 16.9.2.4
Parent bin: RNA processing > mRNA silencing > miRNA pathway
